GDF2: predicted functional interactions
Reactome functional interaction network. Organism: Homo sapiens.

- GDF2 has a predicted functional interaction (classifier score) with ACVR1 (0.94), BMP5 (0.89), BMP8B (0.89), BMPR1A (0.90), GDF5 (0.90), GDF9 (0.90).